# Caprolactam degradation - Mycolicibacter virginiensis
KEGG pathway mvm00930
Organism: Mycolicibacter virginiensis (Prokaryotes > Bacteria > Actinomycetota > Mycolicibacter)
Genes are placed on KEGG's reference pathway by orthology. The organism may not use every step.
Class: Metabolism > Xenobiotics biodegradation and metabolism

Reactions
Cyclohexanone => epsilon-Caprolactone. Cyclohexanone + Oxygen + NADPH + H+ <=> epsilon-Caprolactone + NADP+ + H2O (R02231, EC 1.14.13.22). Catalysed by cyclohexanone monooxygenase: MJO54_19835, MJO54_00595.
epsilon-Caprolactone => 6-Hydroxyhexanoic acid. epsilon-Caprolactone + H2O <=> 6-Hydroxyhexanoic acid (R03751, EC 3.1.1.83). Catalysed by epsilon-lactone hydrolase: MJO54_09985, MJO54_05110, MJO54_08925.
Adipyl-CoA => 5-Carboxy-2-pentenoyl-CoA. Adipyl-CoA + FAD <=> 5-Carboxy-2-pentenoyl-CoA + FADH2 (R06943, EC 1.3.99.-). Catalysed by acyl-CoA dehydrogenase: MJO54_10855.
5-Carboxy-2-pentenoyl-CoA => (3S)-3-Hydroxyadipyl-CoA. 5-Carboxy-2-pentenoyl-CoA + H2O <=> (3S)-3-Hydroxyadipyl-CoA (R06942, EC 4.2.1.17). Catalysed by enoyl-CoA hydratase: MJO54_05830, MJO54_07775, MJO54_12555, MJO54_15855; 3-hydroxyacyl-CoA dehydrogenase / enoyl-CoA hydratase / 3-hydroxybutyryl-CoA epimerase: MJO54_04250.
(3S)-3-Hydroxyadipyl-CoA => 3-Oxoadipyl-CoA. (3S)-3-Hydroxyadipyl-CoA + NAD+ <=> 3-Oxoadipyl-CoA + NADH + H+ (R06941, EC 1.1.1.35). Catalysed by 3-hydroxyacyl-CoA dehydrogenase / enoyl-CoA hydratase / 3-hydroxybutyryl-CoA epimerase: MJO54_04250.
Cyclohexane => Cyclohexanol. Cyclohexane + Oxygen + NADH + H+ <=> Cyclohexanol + NAD+ + H2O (R06945, EC 1.14.15.3). Catalysed by alkane 1-monooxygenase: MJO54_16980, MJO54_21825.

Compounds on the reference map, across all species
Cyclohexanone; Cyclohexylamine; Cyclohexanol; 2-Hydroxycyclohexan-1-one; N-(6-Aminohexanoyl)-6-aminohexanoate; epsilon-Caprolactone; 3-Oxoadipyl-CoA; 6-Aminohexanoate; Cyclohexylsulfamate; 6-Hydroxyhexan-6-olide; trans-1,2-Cyclohexanediol; 1,8-Diazacyclotetradecane-2,9-dione; Adipate semialdehyde; 6-Hydroxyhexanoic acid; Adipate; Cyclohexane-1,2-dione; epsilon-Caprolactam; Cyclohexane; N-Cyclohexylformamide; Cyclohexyl isocyanide; cis-1,2-Cyclohexanediol; Adipyl-CoA; 5-Carboxy-2-pentenoyl-CoA; (3S)-3-Hydroxyadipyl-CoA; [N-(6-Aminohexanoyl)]n; 6-Aminohexanoate cyclic oligomer

Related pathways
Benzoate degradation
